MapMan bin: Enzyme classification > EC_4 lyases
Species: Triticum turgidum
Database: MapMan bin assignment (PLAZA 5.0)
Identifier: 50.4
Parent bin: Enzyme classification
Child terms with annotated genes: Enzyme classification > EC_4 lyases > EC_4.1 carbon-carbon lyase (10); Enzyme classification > EC_4 lyases > EC_4.2 carbon-oxygen lyase (29); Enzyme classification > EC_4 lyases > EC_4.3 carbon-nitrogen lyase (35); Enzyme classification > EC_4 lyases > EC_4.4 carbon-sulfur lyase (3); Enzyme classification > EC_4 lyases > EC_4.6 phosphorus-oxygen lyase (2)

Enzyme classification > EC_4 lyases > EC_4.1 carbon-carbon lyase (10):
TRITD2Av1G021720, TRITD2Bv1G028690, TRITD2Bv1G028750, TRITD3Av1G195430, TRITD4Bv1G042840, TRITD4Bv1G204850, TRITD4Bv1G208040, TRITD5Av1G069850, TRITD5Bv1G066260, TRITD7Av1G205220

Enzyme classification > EC_4 lyases > EC_4.2 carbon-oxygen lyase (29):
TRITD2Av1G264070, TRITD5Av1G139540, CYN, TRITD5Av1G006680, TRITD2Bv1G008580, TRITD6Av1G194380, TRITD6Bv1G186530, TRITD5Bv1G004610, TRITD2Av1G038350, TRITD6Bv1G013060, TRITD3Bv1G201030, TRITD3Av1G215820, TRITD1Av1G092620, TRITD3Av1G161980, TRITD6Bv1G022710, TRITD3Bv1G140400, TRITD4Av1G240740, TRITD6Bv1G022630, TRITD2Av1G018890, TRITD2Bv1G001930, TRITD5Bv1G119370, TRITD5Bv1G005570, TRITD5Av1G006670, TRITD6Av1G048600, TRITD5Bv1G005560,
TRITD1Bv1G194000, TRITD7Av1G000650, TRITD5Av1G005750, TRITD2Av1G001670

Enzyme classification > EC_4 lyases > EC_4.3 carbon-nitrogen lyase (35):
TRITD1Bv1G127570, TRITD2Av1G018490, TRITD2Av1G055500, TRITD2Av1G055610, TRITD2Av1G082040, TRITD2Bv1G024370, TRITD2Bv1G024530, TRITD2Bv1G066690, TRITD2Bv1G066700, TRITD2Bv1G129490, TRITD3Av1G195020, TRITD3Av1G272580, TRITD3Av1G272630, TRITD3Bv1G177550, TRITD3Bv1G177610, TRITD3Bv1G267470, TRITD3Bv1G273440, TRITD4Av1G039780, TRITD4Av1G238170, TRITD4Bv1G131010, TRITD5Av1G139480, TRITD5Av1G139530, TRITD5Av1G204010, TRITD5Bv1G084300, TRITD5Bv1G119160,
TRITD5Bv1G119360, TRITD5Bv1G195500, TRITD5Bv1G195520, TRITD5Bv1G199980, TRITD7Av1G023970, TRITD7Av1G023990, TRITD7Av1G041160, TRITD7Av1G041230, TRITD7Bv1G014790, TRITD7Bv1G014860

Enzyme classification > EC_4 lyases > EC_4.4 carbon-sulfur lyase (3):
TRITD2Bv1G016980, TRITD4Av1G245370, TRITD7Av1G017080

Enzyme classification > EC_4 lyases > EC_4.6 phosphorus-oxygen lyase (2):
TRITD6Av1G165440 TRITD6Bv1G150700
